EMBL GEMs Dietzia timorensis ID05 A0528: Sulfur metabolism
Organism: Dietzia timorensis ID05 A0528
6 reactions and 4 genes.
The model file names no subsystems; reactions are grouped by the subsystem or pathway that their identifiers have in BiGG, VMH, KEGG or MetaCyc, so a group may be only a fragment of its pathway.

1. FMNH2 dependent monooxygenase (FDMOtau)
   Reduced FMN + O2 + Taurine → Aminoacetaldehyde + FMN + H+ + H2O + Sulfite  (cytosol)
   Genes: WP_075845065.1

2. Aminoacetaldehyde oxidation (ALDD31)
   Aminoacetaldehyde + H2O + Nicotinamide adenine dinucleotide → Glycine + 2 H+ + Nicotinamide adenine dinucleotide - reduced  (cytosol)
   Genes: WP_067472237.1

3. Sulfite reductase (ferredoxin dependent) (SULR3)
   8 H+ + Sulfite + 3 Ferredoxin (reduced form 4:2) → 3 H2O + Hydrogen sulfide + 3 Ferredoxin (oxidized form 4:2)  (cytosol)

4. MSHAMID
   H2O + Bimane conjugated mycothiol (mtb) → 1D-myo-inositol 2-deoxy-D-glucopyranoside + Acetyl-cystine-bimane  (cytosol)
   Genes: WP_067475052.1

5. Mycothiol synthase (MSHS)
   Acetyl-CoA + Cys-1D-myo-inositol 2-deoxy-D-glucopyranoside → Coenzyme A + Mycothiol (reduced)  (cytosol)
   Genes: WP_067476568.1

6. Metanesulfonate reductase  NADPH2 (MSULR), EC 1.8.2.2
   3 H2O + 3 Nicotinamide adenine dinucleotide phosphate + Methanethiol ⇌ 4 H+ + Methanesulfonate + 3 Nicotinamide adenine dinucleotide phosphate - reduced  (cytosol)